Naphthalene degradation - Rhodoferax sediminis CHu59-6-5
KEGG pathway rhf00626
Organism: Rhodoferax sediminis CHu59-6-5 (Prokaryotes > Bacteria > Betaproteobacteria > Rhodoferax)
The steps and any description are KEGG's general ones. This genome's genes are matched to them by orthology.
Class: Metabolism > Xenobiotics biodegradation and metabolism

[Reactions]
  Salicylate => 2,5-Dihydroxybenzoate. Salicylate + NADH + Oxygen + H+ <=> 2,5-Dihydroxybenzoate + NAD+ + H2O (R07709, EC 1.14.13.172). Catalysed by salicylate 5-hydroxylase large subunit: EUB48_13720; salicylate 5-hydroxylase small subunit: EUB48_13715.
  Salicylate => 2,5-Dihydroxybenzoate. Salicylate + NADPH + Oxygen + H+ <=> 2,5-Dihydroxybenzoate + NADP+ + H2O (R07710, EC 1.14.13.172). Catalysed by salicylate 5-hydroxylase large subunit: EUB48_13720; salicylate 5-hydroxylase small subunit: EUB48_13715.
  1-Hydroxymethylnaphthalene => 1-Naphthaldehyde. 1-Hydroxymethylnaphthalene + NAD+ <=> 1-Naphthaldehyde + NADH + H+ (R06917, EC 1.1.1.1). Catalysed by S-(hydroxymethyl)glutathione dehydrogenase / alcohol dehydrogenase: EUB48_13135; alcohol dehydrogenase, propanol-preferring: EUB48_08595.
  (2-Naphthyl)methanol => 2-Naphthaldehyde. (2-Naphthyl)methanol + NAD+ <=> 2-Naphthaldehyde + NADH + H+ (R06927, EC 1.1.1.1). Catalysed by S-(hydroxymethyl)glutathione dehydrogenase / alcohol dehydrogenase: EUB48_13135; alcohol dehydrogenase, propanol-preferring: EUB48_08595.
